A KEGG organism pathway
Organism: Kosakonia oryzae (Prokaryotes > Bacteria > Enterobacteria > Kosakonia)
Projected from a reference pathway through KEGG orthologs, so not all of it need apply to this organism.

Reaction sequence 1
(1) 5-Phospho-alpha-D-ribose 1-diphosphate <=> 1-(5-Phospho-D-ribosyl)-ATP. 1-(5-Phospho-D-ribosyl)-ATP + Diphosphate <=> ATP + 5-Phospho-alpha-D-ribose 1-diphosphate (R01071, EC 2.4.2.17). Catalysed by ATP phosphoribosyltransferase: hisG (AWR26_09125).
(2) 1-(5-Phospho-D-ribosyl)-ATP => Phosphoribosyl-AMP. 1-(5-Phospho-D-ribosyl)-ATP + H2O <=> Phosphoribosyl-AMP + Diphosphate (R04035, EC 3.6.1.31). Catalysed by phosphoribosyl-AMP cyclohydrolase / phosphoribosyl-ATP pyrophosphohydrolase: AWR26_09090.
(3) Phosphoribosyl-AMP => 5-(5-Phospho-D-ribosylaminoformimino)-1-(5-phosphoribosyl)-imidazole-4-carboxamide. Phosphoribosyl-AMP + H2O <=> 5-(5-Phospho-D-ribosylaminoformimino)-1-(5-phosphoribosyl)-imidazole-4-carboxamide (R04037, EC 3.5.4.19). Catalysed by phosphoribosyl-AMP cyclohydrolase / phosphoribosyl-ATP pyrophosphohydrolase: AWR26_09090.
(4) 5-(5-Phospho-D-ribosylaminoformimino)-1-(5-phosphoribosyl)-imidazole-4-carboxamide <=> N-(5'-Phospho-D-1'-ribulosylformimino)-5-amino-1-(5''-phospho-D-ribosyl)-4-imidazolecarboxamide (R04640, EC 5.3.1.16). Catalysed by phosphoribosylformimino-5-aminoimidazole carboxamide ribotide isomerase: hisA (AWR26_09100).
(5) N-(5'-Phospho-D-1'-ribulosylformimino)-5-amino-1-(5''-phospho-D-ribosyl)-4-imidazolecarboxamide => D-erythro-1-(Imidazol-4-yl)glycerol 3-phosphate. N-(5'-Phospho-D-1'-ribulosylformimino)-5-amino-1-(5''-phospho-D-ribosyl)-4-imidazolecarboxamide + L-Glutamine <=> D-erythro-1-(Imidazol-4-yl)glycerol 3-phosphate + 1-(5'-Phosphoribosyl)-5-amino-4-imidazolecarboxamide + L-Glutamate (R04558, EC 4.3.2.10). Catalysed by imidazole glycerol-phosphate synthase subunit HisF: hisF (AWR26_09095); imidazole glycerol-phosphate synthase subunit HisH: hisH (AWR26_09105).
(6) D-erythro-1-(Imidazol-4-yl)glycerol 3-phosphate => 3-(Imidazol-4-yl)-2-oxopropyl phosphate. D-erythro-1-(Imidazol-4-yl)glycerol 3-phosphate <=> 3-(Imidazol-4-yl)-2-oxopropyl phosphate + H2O (R03457, EC 4.2.1.19). Catalysed by imidazoleglycerol-phosphate dehydratase / histidinol-phosphatase: hisB (AWR26_09110).
(7) 3-(Imidazol-4-yl)-2-oxopropyl phosphate <=> L-Histidinol phosphate. L-Histidinol phosphate + 2-Oxoglutarate <=> 3-(Imidazol-4-yl)-2-oxopropyl phosphate + L-Glutamate (R03243, EC 2.6.1.9). Catalysed by histidinol-phosphate aminotransferase: hisC (AWR26_09115).
(8) L-Histidinol phosphate => L-Histidinol. L-Histidinol phosphate + H2O <=> L-Histidinol + Orthophosphate (R03013, EC 3.1.3.15). Catalysed by imidazoleglycerol-phosphate dehydratase / histidinol-phosphatase: hisB; histidinol-phosphatase: AWR26_14215.
(9) L-Histidinol => L-Histidinal. L-Histidinol + NAD+ <=> L-Histidinal + NADH + H+ (R03012, EC 1.1.1.23). Catalysed by histidinol dehydrogenase: hisD (AWR26_09120).
(10) L-Histidinal => L-Histidine. L-Histidinal + H2O + NAD+ <=> L-Histidine + NADH + H+ (R01163, EC 1.1.1.23). Catalysed by histidinol dehydrogenase: hisD.

Reaction sequence 2
(1) L-Histidine => Urocanate. L-Histidine <=> Urocanate + Ammonia (R01168, EC 4.3.1.3). Catalysed by histidine ammonia-lyase: AWR26_03320, hutH (AWR26_07630).
(2) Urocanate => 4-Imidazolone-5-propanoate. 4-Imidazolone-5-propanoate <=> Urocanate + H2O (R02914, EC 4.2.1.49). Catalysed by urocanate hydratase: hutU (AWR26_03290).
(3) 4-Imidazolone-5-propanoate => N-Formimino-L-glutamate. 4-Imidazolone-5-propanoate + H2O <=> N-Formimino-L-glutamate (R02288, EC 3.5.2.7). Catalysed by imidazolonepropionase: AWR26_03285.
(4) N-Formimino-L-glutamate => N-Formyl-L-glutamate. N-Formimino-L-glutamate + H2O <=> N-Formyl-L-glutamate + Ammonia (R02286, EC 3.5.3.13). Catalysed by formimidoylglutamate deiminase: AWR26_03350.
(5) N-Formyl-L-glutamate => L-Glutamate. N-Formyl-L-glutamate + H2O <=> Formate + L-Glutamate (R00525, EC 3.5.1.68). Catalysed by N-formylglutamate deformylase: hutG (AWR26_03280).

Further reactions
* L-Glutamate + L-Cysteine => gamma-L-Glutamyl-L-cysteine. ATP + L-Glutamate + L-Cysteine <=> ADP + Orthophosphate + gamma-L-Glutamyl-L-cysteine (R00894, EC 6.3.2.2). Catalysed by glutamate---cysteine ligase: gshA (AWR26_05600).
* Imidazole-4-acetaldehyde => Imidazole-4-acetate. Imidazole-4-acetaldehyde + NAD+ + H2O <=> Imidazole-4-acetate + NADH + H+ (R04065, EC 1.2.1.3). Catalysed by aldehyde dehydrogenase (NAD+): AWR26_13385.

This pathway is Histidine metabolism - Kosakonia oryzae.
KEGG pathway kor00340
Class: Metabolism > Amino acid metabolism

Modules complete in this genome
* Histidine biosynthesis, PRPP => histidine (M00026)
* Histidine degradation, histidine => N-formiminoglutamate => glutamate (M00045)
